# Cell wall organisation > pectin > rhamnogalacturonan I > modification and degradation > alpha-L-arabinofuranosidase activities > bifunctional alpha-L-arabinofuranosidase and beta-D-xylosidase (ASD)

Organism: Zea mays
Source: MapMan bin assignment (PLAZA 5.0)

Genes assigned to this bin (6):
- LOC100193890 (alpha-L-arabinofuranosidase 1)
- LOC100282597 (uncharacterized LOC100282597)
- LOC103652835 (alpha-L-arabinofuranosidase 1-like)
- LOC100193089 (uncharacterized LOC100193089)
- Zm00001eb088900
- LOC103634588 (alpha-L-arabinofuranosidase 1)

Identifier: 21.3.2.2.4.1
Parent bin: Cell wall organisation > pectin > rhamnogalacturonan I > modification and degradation > alpha-L-arabinofuranosidase activities
